Pathway: Arginine and proline metabolism - Occallatibacter riparius
KEGG pathway orp00330
Organism: Occallatibacter riparius (Prokaryotes > Bacteria > Acidobacteriota > Occallatibacter)
Projected from a reference pathway through KEGG orthologs, so not all of it need apply to this organism.
Only part of this genome's gene assignments is listed here.
Class: Metabolism > Amino acid metabolism

Proline metabolism (module M00972, complete in this genome)
Step 1: L-Ornithine <=> L-Glutamate 5-semialdehyde. L-Ornithine + 2-Oxoglutarate <=> L-Glutamate 5-semialdehyde + L-Glutamate (R00667, EC 2.6.1.13). Catalysed by ornithine--oxo-acid transaminase: rocD (MOP44_21770).
Step 2: L-Glutamate 5-semialdehyde <=> (S)-1-Pyrroline-5-carboxylate. L-Glutamate 5-semialdehyde <=> (S)-1-Pyrroline-5-carboxylate + H2O (R03314). Non-enzymatic.
Step 3: (S)-1-Pyrroline-5-carboxylate <=> L-Proline. L-Proline + NAD+ <=> (S)-1-Pyrroline-5-carboxylate + NADH + H+ (R01248, EC 1.5.1.2). Catalysed by pyrroline-5-carboxylate reductase: proC (MOP44_26505). Alternatively: L-Proline + NADP+ <=> (S)-1-Pyrroline-5-carboxylate + NADPH + H+ (R01251, EC 1.5.1.2). Catalysed by pyrroline-5-carboxylate reductase: proC.
Step 4: L-Proline => (S)-1-Pyrroline-5-carboxylate. Reaction R01253.

Further reactions
L-Glutamate 5-semialdehyde => L-Glutamate. L-Glutamate 5-semialdehyde + NADP+ + H2O <=> L-Glutamate + NADPH + H+ (R13148, EC 1.2.1.88). Catalysed by 1-pyrroline-5-carboxylate dehydrogenase: pruA (MOP44_12710).
L-Arginine => L-Ornithine. L-Arginine + H2O <=> L-Ornithine + Urea (R00551, EC 3.5.3.1). Catalysed by arginase: rocF (MOP44_10575).
N-Methylhydantoin <=> N-Carbamoylsarcosine. ATP + N-Methylhydantoin + 2 H2O <=> ADP + Orthophosphate + N-Carbamoylsarcosine (R03187, EC 3.5.2.14). Catalysed by N-methylhydantoinase B: MOP44_25695.
L-Glutamate 5-semialdehyde => L-Glutamate. L-Glutamate 5-semialdehyde + NAD+ + H2O <=> L-Glutamate + NADH + H+ (R00245, EC 1.2.1.88). Catalysed by 1-pyrroline-5-carboxylate dehydrogenase: pruA.
(S)-1-Pyrroline-5-carboxylate => L-Glutamate. (S)-1-Pyrroline-5-carboxylate + NAD+ + 2 H2O <=> L-Glutamate + NADH + H+ (R00707, EC 1.2.1.88). Catalysed by 1-pyrroline-5-carboxylate dehydrogenase: pruA.
L-1-Pyrroline-3-hydroxy-5-carboxylate => Hydroxyproline. Hydroxyproline + NAD+ <=> L-1-Pyrroline-3-hydroxy-5-carboxylate + NADH + H+ (R03291, EC 1.5.1.2). Catalysed by pyrroline-5-carboxylate reductase: proC.
L-1-Pyrroline-3-hydroxy-5-carboxylate => Hydroxyproline. Hydroxyproline + NADP+ <=> L-1-Pyrroline-3-hydroxy-5-carboxylate + NADPH + H+ (R03293, EC 1.5.1.2). Catalysed by pyrroline-5-carboxylate reductase: proC.
L-4-Hydroxyglutamate semialdehyde => L-erythro-4-Hydroxyglutamate. L-erythro-4-Hydroxyglutamate + NADH + H+ <=> L-4-Hydroxyglutamate semialdehyde + NAD+ + H2O (R05051, EC 1.2.1.88). Catalysed by 1-pyrroline-5-carboxylate dehydrogenase: pruA.
L-1-Pyrroline-3-hydroxy-5-carboxylate => L-erythro-4-Hydroxyglutamate. L-1-Pyrroline-3-hydroxy-5-carboxylate + NAD+ + 2 H2O <=> L-erythro-4-Hydroxyglutamate + NADH + H+ (R04444, EC 1.2.1.88). Catalysed by 1-pyrroline-5-carboxylate dehydrogenase: pruA.
L-1-Pyrroline-3-hydroxy-5-carboxylate => L-erythro-4-Hydroxyglutamate. L-1-Pyrroline-3-hydroxy-5-carboxylate + NADP+ + 2 H2O <=> L-erythro-4-Hydroxyglutamate + NADPH + H+ (R04445, EC 1.2.1.88). Catalysed by 1-pyrroline-5-carboxylate dehydrogenase: pruA.

Modules complete in this genome
Proline metabolism (M00972)
